Protoheme biosynthesis in Amphritea balenae

Class: Porphyrin-containing compound metabolism. Proteins placed by automatic annotation (unreviewed entries).

Sub-pathway: protoheme from protoporphyrin-IX
Step 1 of 1: protoporphyrin ferrochelatase (EC 4.98.1.1); coproporphyrin ferrochelatase (EC 4.99.1.9). Genes: hemH (EHS89_14910, A0A3P1SN63)
  heme b + 2 H(+) = protoporphyrin IX + Fe(2+) [RHEA:22584]
  Fe-coproporphyrin III + 2 H(+) = coproporphyrin III + Fe(2+) [RHEA:49572]

Not placed at a step:
Other members. Genes: EHS89_18140 (A0A3P1SJG4)
